Organism: Aegilops tauschii
Source: MapMan bin assignment (PLAZA 5.0)

Genes assigned to this bin (1):
- AET2Gv21094300

MapMan bin: Multi-process regulation > phosphatidylinositol and inositol phosphate system > biosynthesis > inositol phosphate kinase activities > inositol pentakisphosphate kinase (IPK1)
Identifier: 27.5.1.5.1
Parent bin: Multi-process regulation > phosphatidylinositol and inositol phosphate system > biosynthesis > inositol phosphate kinase activities
